Agmatine biosynthesis in Thermomonas carbonis

Class: Amine and polyamine biosynthesis. Proteins placed by automatic annotation (unreviewed entries).

Sub-pathway: agmatine from L-arginine
Step 1 of 1: arginine decarboxylase (EC 4.1.1.19). Genes: speA (H9L16_04050, A0A7G9SSF3)
  L-arginine + H(+) = agmatine + CO2 [RHEA:17641]
